Steroid degradation - Pseudomonas sessilinigenes
KEGG pathway psep00984
Organism: Pseudomonas sessilinigenes (Prokaryotes > Bacteria > other Gammaproteobacteria > Pseudomonas)
Genes are placed on KEGG's reference pathway by orthology. The organism may not use every step.
Class: Metabolism > Xenobiotics biodegradation and metabolism

Reactions
- Cholesterol => Cholest-4-en-3-one. Cholesterol + Oxygen <=> Cholest-4-en-3-one + Hydrogen peroxide (R01459, EC 1.1.3.6). Catalysed by cholesterol oxidase: C4K39_3927.
- 3-Hydroxy-5,9,17-trioxo-4,5:9,10-disecoandrosta-1(10),2-dien-4-oate => 3-[(3aS,4S,7aS)-7a-Methyl-1,5-dioxo-octahydro-1H-inden-4-yl]propanoate. 3-Hydroxy-5,9,17-trioxo-4,5:9,10-disecoandrosta-1(10),2-dien-4-oate + H2O <=> 3-[(3aS,4S,7aS)-7a-Methyl-1,5-dioxo-octahydro-1H-inden-4-yl]propanoate + (2Z,4Z)-2-Hydroxyhexa-2,4-dienoate (R09883, EC 3.7.1.17). Catalysed by 4,5:9,10-diseco-3-hydroxy-5,9,17-trioxoandrosta-1(10),2-diene-4-oate hydrolase: C4K39_5448.
- 3-[(3aS,4S,5R,7aS)-5-Hydroxy-7a-methyl-1-oxooctahydro-1H-inden-4-yl]-3-oxopropanoyl-CoA => Acetyl-CoA + (3aS,4S,5R,7aS)-5-Hydroxy-7a-methyl-1-oxooctahydro-1H-indene-4-carboxyl-CoA. 3-[(3aS,4S,5R,7aS)-5-Hydroxy-7a-methyl-1-oxooctahydro-1H-inden-4-yl]-3-oxopropanoyl-CoA + CoA <=> (3aS,4S,5R,7aS)-5-Hydroxy-7a-methyl-1-oxooctahydro-1H-indene-4-carboxyl-CoA + Acetyl-CoA (R13479, EC 2.3.1.16). Catalysed by acetyl-CoA acyltransferase: C4K39_2043, C4K39_2914, C4K39_4991, C4K39_6264.
- 9-Carboxy-6-methyl-3,7-dioxononanoyl-CoA => Acetyl-CoA + 7-Carboxy-4-methyl-5-oxoheptanoyl-CoA. 9-Carboxy-6-methyl-3,7-dioxononanoyl-CoA + CoA <=> 7-Carboxy-4-methyl-5-oxoheptanoyl-CoA + Acetyl-CoA (R13483, EC 2.3.1.16). Catalysed by acetyl-CoA acyltransferase: C4K39_2043, C4K39_2914, C4K39_4991, C4K39_6264.
- (25R)-3-Oxocholest-4-en-26-oyl-CoA <=> (25S)-3-Oxocholest-4-en-26-oyl-CoA (R13462, EC 5.1.99.4). Catalysed by alpha-methylacyl-CoA racemase: C4K39_3408.
- 3,24-Dioxocholest-4-en-26-oyl-CoA => Propanoyl-CoA + 3-Oxochol-4-en-24-oyl-CoA. 3,24-Dioxocholest-4-en-26-oyl-CoA + CoA <=> 3-Oxochol-4-en-24-oyl-CoA + Propanoyl-CoA (R13467, EC 2.3.1.16). Catalysed by acetyl-CoA acyltransferase: C4K39_2043, C4K39_2914, C4K39_4991, C4K39_6264.
- 3,22-Dioxochol-4-en-24-oyl-CoA => Acetyl-CoA + 3-Oxopregnene-20-carboxyl-CoA. 3,22-Dioxochol-4-en-24-oyl-CoA + CoA <=> 3-Oxopregnene-20-carboxyl-CoA + Acetyl-CoA (R13471, EC 2.3.1.16). Catalysed by acetyl-CoA acyltransferase: C4K39_2043, C4K39_2914, C4K39_4991, C4K39_6264.
